Thymidylate biosynthesis in Desulfurivibrio alkaliphilus AHT 2

Genome GCF_000092205.1 (Thermodesulfobacteriota); 3 of 7 orthologous groups present.

- NrdD, Anaerobic ribonucleoside-triphosphate reductase (COG1328; EC 1.1.98.6): DAAHT2_RS07975 (WP_013163783.1, 741 aa)
- ThyX, Thymidylate synthase, FAD-dependent (COG1351; EC 2.1.1.148): DAAHT2_RS04255 (WP_013163072.1, 318 aa)
- Tmk, Thymidylate kinase (COG0125; EC 2.7.4.9): DAAHT2_RS05930 (WP_013163391.1, 222 aa)
Not found in this genome: Dcd (COG0717), Dut (COG0756), Dut2 (COG4508), ThyA (COG0207)
